fatty acid elongation -- saturated

Organism: Oryza rufipogon
Source: OrufipogonCyc enzyme list, placed on PMN pathways by enzyme name (computationally predicted pathway/genome database)

Reaction steps:
1. a 2,3,4-saturated fatty acyl-[acp] + a malonyl-[acp] + H+ => a 3-oxoacyl-[acyl-carrier protein] + CO2 + a soluble [acyl-carrier protein] (EC 2.3.1.179, 2.3.1.41; 3-OXOACYL-ACP-SYNTH-RXN)
   no enzyme is linked to this step in the database
2. a 3-oxoacyl-[acyl-carrier protein] + NADPH + H+ => a (3R)-3-hydroxyacyl-[acyl-carrier protein] + NADP+ (EC 1.1.1.100; 3-OXOACYL-ACP-REDUCT-RXN)
   enzyme: 3-oxoacyl-[ACP] reductase, encoded by ORUFI02G18440, ORUFI02G21680, ORUFI04G10750, ORUFI12G07980, ORUFI08G22480
3. a (3R)-3-hydroxyacyl-[acyl-carrier protein] => a trans-2-enoyl-[acyl-carrier protein] + H2O (EC 4.2.1.59; 3-HYDROXYDECANOYL-ACP-DEHYDR-RXN)
   enzyme: 3-hydroxyacyl-[acp] dehydratase, encoded by ORUFI05G18970, ORUFI08G07390
4. a trans-2-enoyl-[acyl-carrier protein] + NADH + H+ => a 2,3,4-saturated fatty acyl-[acp] + NAD+ (EC 1.3.1.9; ENOYL-ACP-REDUCT-NADH-RXN)
   enzyme: 2,3,4-saturated fatty acyl-[acp]:NAD+ oxidoreductase, encoded by ORUFI08G12000, ORUFI08G20820, ORUFI09G03720
5. NADPH + a trans-2-enoyl-[acyl-carrier protein] + H+ => a 2,3,4-saturated fatty acyl-[acp] + NADP+ (EC 1.3.1.10, 1.3.1.104, 1.3.1.39; ENOYL-ACP-REDUCT-NADPH-RXN)
   enzyme: 2,3,4-saturated fatty acyl-[acp] dehydrogenase, encoded by ORUFI12G00100
   follows step 3

Genes (11): ORUFI02G18440, ORUFI02G21680, ORUFI04G10750, ORUFI12G07980, ORUFI08G22480, ORUFI05G18970, ORUFI08G07390, ORUFI08G12000, ORUFI08G20820, ORUFI09G03720, ORUFI12G00100

Identifier: FASYN-ELONG-PWY
Pathway class: Fatty Acid Biosynthesis
Linked pathways: an acetoacetyl-[acp] -> fatty acid biosynthesis initiation I
Evidence in the reference record: experimental

Summary (from the reference record of this pathway):
The existence of this pathway in Arabidopsis is supported by literature evidence. The computational assignments of enzymes and genes to the pathway remain to be validated. Condensing enzymes, KAS I and KAS II are responsible for the elongation steps from C4 to C16, and from C16 to C18, respectively.
